MapMan bin: Protein modification > targeting peptide maturation > mitochondrion > MPP mitochondrial signal peptidase heterodimer > subunit beta
Species: Helianthus annuus
Database: MapMan bin assignment (PLAZA 5.0)
Identifier: 18.11.2.2.2
Parent bin: Protein modification > targeting peptide maturation > mitochondrion > MPP mitochondrial signal peptidase heterodimer

Genes assigned to this bin (4):
- HanXRQChr08g0211571
- HanXRQChr08g0211591
- HanXRQChr08g0211871
- HanXRQChr12g0362991
